Gps1
Organism: Rattus norvegicus (translated from human by orthology)
Identifier: P97834
Protein name: COP9 signalosome complex subunit 1

Regulation collected from pathway and interaction resources:
1. Phosphorylation at Ser454 by Atr [PhosphoSite]; A6J4J4 [PhosphoSite]